Organism: Marinobacterium marinum. Proteins placed by automatic annotation (unreviewed entries).

Sub-pathway: 3-deoxy-D-manno-octulosonate from D-ribulose 5-phosphate
Step 2 of 3: 3-deoxy-8-phosphooctulonate synthase (EC 2.5.1.55). Genes: kdsA (H1S06_08410, A0A7W1WY57)
  D-arabinose 5-phosphate + phosphoenolpyruvate + H2O = 3-deoxy-alpha-D-manno-2-octulosonate-8-phosphate + phosphate [RHEA:14053]

Pathway: 3-deoxy-D-manno-octulosonate biosynthesis (carbohydrate biosynthesis) in Marinobacterium marinum.
